AGORA2 Blautia coccoides YL58: Tyrosine metabolism
Organism: Blautia coccoides YL58
3 reactions and 9 genes.

- NAD+ + Prephenate => 3-(4-hydroxyphenyl)pyruvate + CO2 + NADH in the cytosol. prephenate dehydrogenase (EC 1.3.1.12), encoded by ADH70_RS06335.
- 2-Oxoglutarate + L-tyrosine <=> 3-(4-hydroxyphenyl)pyruvate + L-glutamate in the cytosol. Tyrosine Transaminase (EC 2.6.1.1, 2.6.1.5, 2.6.1.57, 2.6.1.9), encoded by (ADH70_RS17905 or ADH70_RS01180 or ADH70_RS04710 or ADH70_RS03305 or ADH70_RS06775 or ADH70_RS21790 or ADH70_RS08145) or ADH70_RS21790 or (ADH70_RS19725 and unknown gene).
- NADP+ + Prephenate => 3-(4-hydroxyphenyl)pyruvate + CO2 + NADPH in the cytosol. PrephenateNADP+ oxidoreductase(decarboxylating) (EC 1.3.1.13), encoded by ADH70_RS06335.

Genes: ADH70_RS06335, ADH70_RS17905, ADH70_RS01180, ADH70_RS04710, ADH70_RS03305, ADH70_RS06775, ADH70_RS21790, ADH70_RS08145, ADH70_RS19725